Organism: Pisum sativum
Source: MapMan bin assignment (PLAZA 5.0)

Genes assigned to this bin (1):
- Psat5g114160

MapMan bin: RNA processing > messenger ribonucleoparticle (mRNP) export > TREX-2 mRNP trafficking complex > component DSS1/Sem1
Identifier: 16.10.2.4
Parent bin: RNA processing > messenger ribonucleoparticle (mRNP) export > TREX-2 mRNP trafficking complex
